AGORA2 Parvibacter caecicola DSM 22242: Pentose phosphate pathway
Organism: Parvibacter caecicola DSM 22242
6 reactions and 6 genes.
Reactions are grouped by the subsystem they have in other AGORA2 strains.

1. Phosphoribosylpyrophosphate Synthetase (PRPPS), EC 2.7.6.1
   ATP + alpha-D-Ribose 5-phosphate <=> AMP + H+ + 5-Phospho-alpha-D-ribose 1-diphosphate  (cytoplasm)
   Genes: Parvibacter_caecicola_DSM_22242__.RAST.CDS.489

2. Ribose-5-Phosphate Isomerase (RPI), EC 5.3.1.6
   alpha-D-Ribose 5-phosphate <=> D-ribulose 5-phosphate(2-)  (cytoplasm)
   Genes: Parvibacter_caecicola_DSM_22242__.RAST.CDS.934

3. Ribulose 5-Phosphate 3-Epimerase (RPE), EC 5.1.3.1
   D-ribulose 5-phosphate(2-) <=> D-xylulose 5-phosphate(2-)  (cytoplasm)
   Genes: Parvibacter_caecicola_DSM_22242__.RAST.CDS.339

4. Transketolase (TKT1), EC 2.2.1.1
   alpha-D-Ribose 5-phosphate + D-xylulose 5-phosphate(2-) <=> Glyceraldehyde 3-phosphate + Sedoheptulose 7-phosphate  (cytoplasm)
   Genes: Parvibacter_caecicola_DSM_22242__.RAST.CDS.1610 or Parvibacter_caecicola_DSM_22242__.RAST.CDS.1609

5. Transaldolase (TALA), EC 2.2.1.2
   Glyceraldehyde 3-phosphate + Sedoheptulose 7-phosphate <=> D-Erythrose 4-phosphate + D-Fructose 6-phosphate  (cytoplasm)
   Genes: Parvibacter_caecicola_DSM_22242__.RAST.CDS.899

6. Transketolase (TKT2), EC 2.2.1.1
   D-Erythrose 4-phosphate + D-xylulose 5-phosphate(2-) <=> D-Fructose 6-phosphate + Glyceraldehyde 3-phosphate  (cytoplasm)
   Genes: Parvibacter_caecicola_DSM_22242__.RAST.CDS.1610 or Parvibacter_caecicola_DSM_22242__.RAST.CDS.1609